Pathway: Cobalamin transport and metabolism - Danio aesculapii (panther danio)
KEGG pathway daes04980
Organism: Danio aesculapii (panther danio) (Eukaryotes > Animals > Fishes > Cypriniformes)
Derived from the reference map by orthology, which does not show that the pathway is active here.
Only part of this genome's gene assignments is listed here.
Class: Organismal Systems > Digestive system

Interactions and regulation (reference wiring, genes placed by orthology):
  Key: -> activation, -| inhibition, => induced expression, =| repressed expression, --- binding, -+- dissociation, ..> indirect effect, -/- lost interaction, ... state change.
  mmab -> Cob(II)alamin (binding/association)
  Cobamide coenzyme -> mmut

Genes:
  mmab (130228980): cob(I)alamin adenosyltransferase [K00798; EC 2.5.1.17]
  mmut (130247935): methylmalonyl-CoA mutase [K01847; EC 5.4.99.2]
  abcd4 (130218187): ATP-binding cassette, subfamily D (ALD), member 4 [K05678; EC 7.6.2.8]
  lmbrd1 (130240028): LMBR1 domain-containing protein 1 [K14617]
  znf76 (130216437): zinc finger protein 143/76 [K20828]
  znf143a (130232454): zinc finger protein 143/76 [K20828]
  znf143b (130245980): zinc finger protein 143/76 [K20828]
